A KEGG organism pathway
Organism: Trichomonas vaginalis (Eukaryotes > Protists > Metamonada > Trichomonads)
Projected from a reference pathway through KEGG orthologs, so not all of it need apply to this organism.

Reactions
- L-Methionine => S-Adenosyl-L-methionine. Orthophosphate + Diphosphate + S-Adenosyl-L-methionine <=> ATP + L-Methionine + H2O (R00177, EC 2.5.1.6). Catalysed by S-adenosylmethionine synthetase: TVAG_2v0895110, TVAG_2v0445150, TVAG_2v0192920, TVAG_2v0846200, TVAG_2v0985760, TVAG_2v0612360.
- cis-beta-D-Glucosyl-2-hydroxycinnamate => cis-2-Hydroxycinnamate. cis-beta-D-Glucosyl-2-hydroxycinnamate + H2O <=> cis-2-Hydroxycinnamate + D-Glucose (R04998, EC 3.2.1.21). Catalysed by beta-glucosidase: TVAG_2v0986910.

The pathway described above: Biosynthesis of various plant secondary metabolites - Trichomonas vaginalis
KEGG pathway tva00999
Class: Metabolism > Biosynthesis of other secondary metabolites
